AMP biosynthesis via de novo pathway in Genlisea aurea

Class: Purine metabolism. Proteins placed by automatic annotation (unreviewed entries).

Sub-pathway: AMP from IMP
Step 1 of 2: adenylosuccinate synthase (EC 6.3.4.4). Genes: M569_08319 (S8CIB7)
  IMP + L-aspartate + GTP = N(6)-(1,2-dicarboxyethyl)-AMP + GDP + phosphate + 2 H(+) [RHEA:15753]
